Nitrate reduction (assimilation) in Mycolicibacterium rhodesiae

Class: Nitrogen metabolism. Proteins placed by automatic annotation (unreviewed entries).

Member: assimilatory sulfite reductase (ferredoxin) (EC 1.8.7.1). Genes: BST42_16625 (A0A1X0ISW9)
  hydrogen sulfide + 6 oxidized [2Fe-2S]-[ferredoxin] + 3 H2O = sulfite + 6 reduced [2Fe-2S]-[ferredoxin] + 7 H(+) [RHEA:23132]
